EMBL GEMs Auricoccus indicus S31: Transport, Inner Membrane
Organism: Auricoccus indicus S31
50 reactions and 15 genes.
The model file names no subsystems; reactions are grouped by the subsystem or pathway that their identifiers have in BiGG, VMH, KEGG or MetaCyc, so a group may be only a fragment of its pathway.

1. 2-Acyl-sn-glycero-3-phosphatidate (n-C12:0) transporter via facilitated diffusion (periplasm)
   2-dodecanoyl-sn-glycerol 3-phosphate [periplasm] → 2-dodecanoyl-sn-glycerol 3-phosphate [cytosol]

2. 2-Acyl-sn-glycero-3-phosphatidate (n-C14:0) transporter via facilitated diffusion (periplasm)
   2-tetradecanoyl-sn-glycerol 3-phosphate [periplasm] → 2-tetradecanoyl-sn-glycerol 3-phosphate [cytosol]

3. 2-Acyl-sn-glycero-3-phosphatidate (n-C16:0) transporter via facilitated diffusion (periplasm)
   2-hexadecanoyl-sn-glycerol 3-phosphate [periplasm] → 2-hexadecanoyl-sn-glycerol 3-phosphate [cytosol]

4. 2-Acyl-sn-glycero-3-phosphatidate (n-C18:0) transporter via facilitated diffusion (periplasm)
   2-octadecanoyl-sn-glycerol 3-phosphate [periplasm] → 2-octadecanoyl-sn-glycerol 3-phosphate [cytosol]

5. 2-Acyl-sn-glycero-3-phosphatidate (n-C18:1) transporter via facilitated diffusion (periplasm)
   2-octadec-11-enoyl-sn-glycerol 3-phosphate [periplasm] → 2-octadec-11-enoyl-sn-glycerol 3-phosphate [cytosol]

6. 2-Acyl-sn-glycero-3-phosphoethanolamine (n-C12:0) transporter via facilitated diffusion (periplasm)
   2-Acyl-sn-glycero-3-phosphoethanolamine (n-C12:0) [periplasm] → 2-Acyl-sn-glycero-3-phosphoethanolamine (n-C12:0) [cytosol]

7. 2-Acyl-sn-glycero-3-phosphoethanolamine (n-C14:0) transporter via facilitated diffusion (periplasm)
   2-Acyl-sn-glycero-3-phosphoethanolamine (n-C14:0) [periplasm] → 2-Acyl-sn-glycero-3-phosphoethanolamine (n-C14:0) [cytosol]

8. 2-Acyl-sn-glycero-3-phosphoethanolamine (n-C14:1) transporter via facilitated diffusion (periplasm)
   2-Acyl-sn-glycero-3-phosphoethanolamine (n-C14:1) [periplasm] → 2-Acyl-sn-glycero-3-phosphoethanolamine (n-C14:1) [cytosol]

9. 2-Acyl-sn-glycero-3-phosphoethanolamine (n-C16:0) transporter via facilitated diffusion (periplasm)
   2-Acyl-sn-glycero-3-phosphoethanolamine (n-C16:0) [periplasm] → 2-Acyl-sn-glycero-3-phosphoethanolamine (n-C16:0) [cytosol]

10. 2-Acyl-sn-glycero-3-phosphoethanolamine (n-C16:1) transporter via facilitated diffusion (periplasm)
   2-Acyl-sn-glycero-3-phosphoethanolamine (n-C16:1) [periplasm] → 2-Acyl-sn-glycero-3-phosphoethanolamine (n-C16:1) [cytosol]

11. 2-Acyl-sn-glycero-3-phosphoethanolamine (n-C18:0) transporter via facilitated diffusion (periplasm)
   2-Acyl-sn-glycero-3-phosphoethanolamine (n-C18:0) [periplasm] → 2-Acyl-sn-glycero-3-phosphoethanolamine (n-C18:0) [cytosol]

12. 2-Acyl-sn-glycero-3-phosphoethanolamine (n-C18:1) transporter via facilitated diffusion (periplasm)
   2-Acyl-sn-glycero-3-phosphoethanolamine (n-C18:1) [periplasm] → 2-Acyl-sn-glycero-3-phosphoethanolamine (n-C18:1) [cytosol]

13. 2-Acyl-sn-glycero-3-phosphoglycerol (n-C12:0) transporter via facilitated diffusion (periplasm)
   2-Acyl-sn-glycero-3-phosphoglycerol (n-C12:0) [periplasm] → 2-Acyl-sn-glycero-3-phosphoglycerol (n-C12:0) [cytosol]

14. 2-Acyl-sn-glycero-3-phosphoglycerol (n-C16:1) transporter via facilitated diffusion (periplasm)
   2-Acyl-sn-glycero-3-phosphoglycerol (n-C16:1) [periplasm] → 2-Acyl-sn-glycero-3-phosphoglycerol (n-C16:1) [cytosol]

15. L-arabinose transport via proton antiport (periplasm)
   L-Arabinose [cytosol] + H+ [periplasm] → H+ [cytosol] + L-Arabinose [periplasm]
   Genes: WP_077139623.1

16. Citrate transport via succinate antiport (periplasm)
   Succinate [cytosol] + Citrate [periplasm] → Citrate [cytosol] + Succinate [periplasm]
   Genes: WP_077140883.1

17. L-carnitine outward transport (H+ antiport)
   L-Carnitine [periplasm] + H+ [periplasm] ⇌ L-Carnitine [cytosol] + H+ [cytosol]

18. Formaldehyde transport via diffusion (periplasm)
   Formaldehyde [periplasm] ⇌ Formaldehyde [cytosol]
   Genes: none (spontaneous)

19. Glycolate transport via proton symport, reversible (periplasm)
   Glycolate [periplasm] + H+ [periplasm] ⇌ Glycolate [cytosol] + H+ [cytosol]
   Genes: WP_077139710.1

20. H2O transport via diffusion (periplasm)
   H2O [periplasm] ⇌ H2O [cytosol]
   Genes: none (spontaneous)

21. L-alanyl-L-glutamate transport in via proton symport (periplasm)
   L-alanine-L-glutamate [periplasm] + H+ [periplasm] → L-alanine-L-glutamate [cytosol] + H+ [cytosol]
   Genes: WP_077140812.1

22. Melibiose transport in via antiport (periplasm)
   Melibiose [cytosol] + H+ [periplasm] → H+ [cytosol] + Melibiose [periplasm]
   Genes: WP_077139623.1

23. Phosphatidate transport via ABC system (n-C12:0, periplasm)
   ATP [cytosol] + H2O [cytosol] + 1,2-didodecanoyl-sn-glycerol 3-phosphate [cytosol] → ADP [cytosol] + H+ [cytosol] + Phosphate [cytosol] + 1,2-didodecanoyl-sn-glycerol 3-phosphate [periplasm]
   Genes: WP_077139913.1 or WP_077140069.1 or WP_077140736.1

24. Phosphatidate transport via ABC system (n-C14:0, periplasm)
   ATP [cytosol] + H2O [cytosol] + 1,2-ditetradecanoyl-sn-glycerol 3-phosphate [cytosol] → ADP [cytosol] + H+ [cytosol] + Phosphate [cytosol] + 1,2-ditetradecanoyl-sn-glycerol 3-phosphate [periplasm]
   Genes: WP_077139913.1 or WP_077140069.1 or WP_077140736.1

25. Phosphatidate transport via ABC system (n-C16:0, periplasm)
   ATP [cytosol] + H2O [cytosol] + 1,2-dihexadecanoyl-sn-glycerol 3-phosphate [cytosol] → ADP [cytosol] + H+ [cytosol] + Phosphate [cytosol] + 1,2-dihexadecanoyl-sn-glycerol 3-phosphate [periplasm]
   Genes: WP_077139913.1 or WP_077140069.1 or WP_077140736.1

26. Phosphatidate transport via ABC system (n-C18:0, periplasm)
   ATP [cytosol] + H2O [cytosol] + 1,2-dioctadecanoyl-sn-glycerol 3-phosphate [cytosol] → ADP [cytosol] + H+ [cytosol] + Phosphate [cytosol] + 1,2-dioctadecanoyl-sn-glycerol 3-phosphate [periplasm]
   Genes: WP_077139913.1 or WP_077140069.1 or WP_077140736.1

27. Phosphatidate transport via ABC system (n-C18:1, periplasm)
   ATP [cytosol] + H2O [cytosol] + 1,2-dioctadec-11-enoyl-sn-glycerol 3-phosphate [cytosol] → ADP [cytosol] + H+ [cytosol] + Phosphate [cytosol] + 1,2-dioctadec-11-enoyl-sn-glycerol 3-phosphate [periplasm]
   Genes: WP_077139913.1 or WP_077140069.1 or WP_077140736.1

28. Phosphatidylethanolamine transport via ABC system (n-C12:0, periplasm)
   ATP [cytosol] + H2O [cytosol] + Phosphatidylethanolamine (didodecanoyl, n-C12:0) [cytosol] → ADP [cytosol] + H+ [cytosol] + Phosphate [cytosol] + Phosphatidylethanolamine (didodecanoyl, n-C12:0) [periplasm]
   Genes: WP_077139913.1 or WP_077140069.1 or WP_077140736.1

29. Phosphatidylethanolamine transport via ABC system (n-C14:0, periplasm)
   ATP [cytosol] + H2O [cytosol] + Phosphatidylethanolamine (ditetradecanoyl, n-C14:0) [cytosol] → ADP [cytosol] + H+ [cytosol] + Phosphate [cytosol] + Phosphatidylethanolamine (ditetradecanoyl, n-C14:0) [periplasm]
   Genes: WP_077139913.1 or WP_077140069.1 or WP_077140736.1

30. Phosphatidylethanolamine transport via ABC system (n-C14:1, periplasm)
   ATP [cytosol] + H2O [cytosol] + Phosphatidylethanolamine (ditetradec-7-enoyl, n-C14:1) [cytosol] → ADP [cytosol] + H+ [cytosol] + Phosphate [cytosol] + Phosphatidylethanolamine (ditetradec-7-enoyl, n-C14:1) [periplasm]
   Genes: WP_077139913.1 or WP_077140069.1 or WP_077140736.1

31. Phosphatidylethanolamine transport via ABC system (n-C16:0, periplasm)
   ATP [cytosol] + H2O [cytosol] + Phosphatidylethanolamine (dihexadecanoyl, n-C16:0) [cytosol] → ADP [cytosol] + H+ [cytosol] + Phosphate [cytosol] + Phosphatidylethanolamine (dihexadecanoyl, n-C16:0) [periplasm]
   Genes: WP_077139913.1 or WP_077140069.1 or WP_077140736.1

32. Phosphatidylethanolamine transport via ABC system (n-C16:1, periplasm)
   ATP [cytosol] + H2O [cytosol] + Phosphatidylethanolamine (dihexadec-9enoyl, n-C16:1) [cytosol] → ADP [cytosol] + H+ [cytosol] + Phosphate [cytosol] + Phosphatidylethanolamine (dihexadec-9enoyl, n-C16:1) [periplasm]
   Genes: WP_077139913.1 or WP_077140069.1 or WP_077140736.1

33. Phosphatidylethanolamine transport via ABC system (n-C18:0, periplasm)
   ATP [cytosol] + H2O [cytosol] + Phosphatidylethanolamine (dioctadecanoyl, n-C18:0) [cytosol] → ADP [cytosol] + H+ [cytosol] + Phosphate [cytosol] + Phosphatidylethanolamine (dioctadecanoyl, n-C18:0) [periplasm]
   Genes: WP_077139913.1 or WP_077140069.1 or WP_077140736.1

34. Phosphatidylethanolamine transport via ABC system (n-C18:1, periplasm)
   ATP [cytosol] + H2O [cytosol] + Phosphatidylethanolamine (dioctadec-11-enoyl, n-C18:1) [cytosol] → ADP [cytosol] + H+ [cytosol] + Phosphate [cytosol] + Phosphatidylethanolamine (dioctadec-11-enoyl, n-C18:1) [periplasm]
   Genes: WP_077139913.1 or WP_077140069.1 or WP_077140736.1

35. Phosphatidylglycerol transport via ABC system (n-C12:0, periplasm)
   ATP [cytosol] + H2O [cytosol] + Phosphatidylglycerol (didodecanoyl, n-C12:0) [cytosol] → ADP [cytosol] + H+ [cytosol] + Phosphate [cytosol] + Phosphatidylglycerol (didodecanoyl, n-C12:0) [periplasm]
   Genes: WP_077139913.1 or WP_077140069.1 or WP_077140736.1

36. Phosphatidylglycerol transport via ABC system (n-C16:1, periplasm)
   ATP [cytosol] + H2O [cytosol] + Phosphatidylglycerol (dihexadec-9-enoyl, n-C16:1) [cytosol] → ADP [cytosol] + H+ [cytosol] + Phosphate [cytosol] + Phosphatidylglycerol (dihexadec-9-enoyl, n-C16:1) [periplasm]
   Genes: WP_077139913.1 or WP_077140069.1 or WP_077140736.1

37. Phosphatidylglycerophosphate transport via ABC system (n-C12:0, periplasm)
   ATP [cytosol] + H2O [cytosol] + Phosphatidylglycerophosphate (didodecanoyl, n-C12:0) [cytosol] → ADP [cytosol] + H+ [cytosol] + Phosphate [cytosol] + Phosphatidylglycerophosphate (didodecanoyl, n-C12:0) [periplasm]
   Genes: WP_077139913.1 or WP_077140069.1 or WP_077140736.1

38. L-phenylalanine reversible transport via proton symport (periplasm)
   H+ [periplasm] + L-Phenylalanine [periplasm] ⇌ H+ [cytosol] + L-Phenylalanine [cytosol]
   Genes: WP_083705900.1

39. L-serine reversible transport via proton symport (periplasm)
   H+ [periplasm] + L-Serine [periplasm] ⇌ H+ [cytosol] + L-Serine [cytosol]

40. L-serine via sodium symport (periplasm)
   Sodium [periplasm] + L-Serine [periplasm] → Sodium [cytosol] + L-Serine [cytosol]
   Genes: WP_077140848.1

41. Spermidine transport out via proton antiport (periplasm)
   Spermidine [cytosol] + H+ [periplasm] → H+ [cytosol] + Spermidine [periplasm]
   Genes: WP_077139611.1 and WP_077140264.1

42. Sucrose transport via PEP:Pyr  (periplasm)
   Phosphoenolpyruvate [cytosol] + Sucrose [periplasm] → Pyruvate [cytosol] + Sucrose 6-phosphate [cytosol]
   Genes: WP_077140748.1

43. L-threonine  via sodium symport (periplasm)
   Sodium [periplasm] + L-Threonine [periplasm] → Sodium [cytosol] + L-Threonine [cytosol]
   Genes: WP_077140848.1

44. L-tyrosine reversible transport via proton symport (periplasm)
   H+ [periplasm] + L-Tyrosine [periplasm] ⇌ H+ [cytosol] + L-Tyrosine [cytosol]
   Genes: WP_083705900.1

45. D-arabinose transport via ABC system (periplasm)
   ATP [cytosol] + H2O [cytosol] + D Arabinose [periplasm] → ADP [cytosol] + H+ [cytosol] + Phosphate [cytosol] + D Arabinose [cytosol]

46. D-arabinose transport via proton antiport (periplasm)
   H+ [periplasm] + D Arabinose [cytosol] → H+ [cytosol] + D Arabinose [periplasm]
   Genes: WP_077139623.1 or WP_083705895.1

47. Glutathione export via ABC system (cytoplasm to periplasm)
   ATP [cytosol] + Reduced glutathione [cytosol] + H2O [cytosol] → ADP [cytosol] + H+ [cytosol] + Phosphate [cytosol] + Reduced glutathione [periplasm]
   Genes: WP_077140070.1

48. Reduced glutathione via ABC system (periplasm)
   ATP [cytosol] + H2O [cytosol] + Reduced glutathione [periplasm] → ADP [cytosol] + Reduced glutathione [cytosol] + H+ [cytosol] + Phosphate [cytosol]

49. Lactose transport via proton aniport (periplasm)
   Lactose [cytosol] + H+ [periplasm] → H+ [cytosol] + Lactose [periplasm]
   Genes: WP_077139623.1 or WP_077140839.1

50. Lactose transport via proton symport (periplasm)
   H+ [periplasm] + Lactose [periplasm] ⇌ H+ [cytosol] + Lactose [cytosol]